Archaella in Nanoarchaeum equitans Kin4-M

Genome GCA_000008085.1 (Other_Archaea); 2 of 14 orthologous groups present.

- ArlJ, Archaellum membrane component ArlJ/FlaJ (COG1955): NEQ267 (AAR39119.1, 346 aa), NEQ268 (AAR39120.1, 293 aa)
- AbfR1, Transcriptional regulator of archaellar biosynthesis/biofilm formation AfbR (COG3355): NEQ541 (AAR39382.1, 103 aa)
Not found in this genome: ArlA (COG1681), ArlH (COG2874), ArlD (COG3351), ArlC (COG3352), ArlF (COG3353), ArlG (COG3354), ArnR (COG4742), ArlK (COG6082), ArlX (COG6090), CheF (COG2469), EarA (COG3373), TbsP (COG6084)
